Polypeptide chain elongation in Streptomyces cahuitamycinicus

Class: Protein biosynthesis. Proteins placed by automatic annotation (unreviewed entries).

Other members. Genes: efp (C1J00_18335, A0A2N8TPA1)
